Ligand: pthlha
Organism: Danio rerio

Receptors in cell-cell communication lists:
pth1r: listed by CellChatDB, ConnectomeDB2025; PTH signalling; secreted signaling; inferred from the human pair; PMID 29577935, 8702701, 9108031
pth2ra: listed by ConnectomeDB2025; inferred from the human pair; PMID 8702701